Amino acid metabolism > biosynthesis > shikimate family > tryptophan > anthranilate synthase heterodimer > subunit beta
Chenopodium quinoa, MapMan bin assignment (PLAZA 5.0)

Identifier: 4.1.5.3.1.2
Parent bin: Amino acid metabolism > biosynthesis > shikimate family > tryptophan > anthranilate synthase heterodimer

Genes assigned to this bin (2):
- LOC110711610 (anthranilate synthase beta subunit 1, chloroplastic-like)
- LOC110714929 (anthranilate synthase beta subunit 1, chloroplastic-like)
